Pathway: Amino sugar and nucleotide sugar metabolism - Rhizobium phaseoli
KEGG pathway rpha00520
Organism: Rhizobium phaseoli (Prokaryotes > Bacteria > Alphaproteobacteria > Rhizobium)
Genes are placed on KEGG's reference pathway by orthology. The organism may not use every step.
Class: Metabolism > Glycan biosynthesis and metabolism

[UDP-MurNAc biosynthesis, Fru-6P => UDP-MurNAc (module M00995, complete in this genome)]
1. D-Fructose 6-phosphate => D-Glucosamine 6-phosphate. L-Glutamine + D-Fructose 6-phosphate <=> L-Glutamate + D-Glucosamine 6-phosphate (R00768, EC 2.6.1.16). Catalysed by glutamine---fructose-6-phosphate transaminase (isomerizing): glmS (AMC79_CH02215), AMC79_CH04257.
2. D-Glucosamine 6-phosphate <=> alpha-D-Glucosamine 1-phosphate. alpha-D-Glucosamine 1-phosphate <=> D-Glucosamine 6-phosphate (R02060, EC 5.4.2.10). Catalysed by phosphoglucosamine mutase: glmM (AMC79_CH03620).
3. alpha-D-Glucosamine 1-phosphate => N-Acetyl-alpha-D-glucosamine 1-phosphate. Acetyl-CoA + alpha-D-Glucosamine 1-phosphate <=> CoA + N-Acetyl-alpha-D-glucosamine 1-phosphate (R05332, EC 2.3.1.157). Catalysed by bifunctional UDP-N-acetylglucosamine pyrophosphorylase / glucosamine-1-phosphate N-acetyltransferase: glmU (AMC79_CH02214).
4. N-Acetyl-alpha-D-glucosamine 1-phosphate => UDP-N-acetyl-alpha-D-glucosamine. UTP + N-Acetyl-alpha-D-glucosamine 1-phosphate <=> Diphosphate + UDP-N-acetyl-alpha-D-glucosamine (R00416, EC 2.7.7.23). Catalysed by bifunctional UDP-N-acetylglucosamine pyrophosphorylase / glucosamine-1-phosphate N-acetyltransferase: glmU.
5. UDP-N-acetyl-alpha-D-glucosamine => UDP-N-acetyl-3-(1-carboxyvinyl)-D-glucosamine. Phosphoenolpyruvate + UDP-N-acetyl-alpha-D-glucosamine <=> UDP-N-acetyl-3-(1-carboxyvinyl)-D-glucosamine + Orthophosphate (R00660, EC 2.5.1.7). Catalysed by UDP-N-acetylglucosamine 1-carboxyvinyltransferase: murA (AMC79_CH00617).
6. UDP-N-acetyl-3-(1-carboxyvinyl)-D-glucosamine => UDP-N-acetylmuramate. UDP-N-acetylmuramate + NAD+ <=> UDP-N-acetyl-3-(1-carboxyvinyl)-D-glucosamine + NADH + H+ (R03191, EC 1.3.1.98). Catalysed by UDP-N-acetylmuramate dehydrogenase: murB (AMC79_CH03008). Alternatively: UDP-N-acetylmuramate + NADP+ <=> UDP-N-acetyl-3-(1-carboxyvinyl)-D-glucosamine + NADPH + H+ (R03192, EC 1.3.1.98). Catalysed by UDP-N-acetylmuramate dehydrogenase: murB.

[UDP-Glc biosynthesis, Glc => UDP-Glc (module M00549, complete in this genome)]
1. alpha-D-Glucose => alpha-D-Glucose 6-phosphate. ATP + alpha-D-Glucose <=> ADP + alpha-D-Glucose 6-phosphate (R01786, EC 2.7.1.2). Catalysed by glucokinase: glk (AMC79_CH00221).
2. alpha-D-Glucose 6-phosphate <=> D-Glucose 1-phosphate. D-Glucose 1-phosphate <=> alpha-D-Glucose 6-phosphate (R00959, EC 5.4.2.2). Catalysed by phosphoglucomutase: pgm (AMC79_CH03778).
3. D-Glucose 1-phosphate <=> UDP-glucose. UTP + D-Glucose 1-phosphate <=> Diphosphate + UDP-glucose (R00289, EC 2.7.7.9). Catalysed by UTP--glucose-1-phosphate uridylyltransferase: exoN (AMC79_CH03738).

[UDP-Xyl/L-Ara biosynthesis, UDP-Glc => UDP-Xyl => UDP-L-Ala (module M00997, complete in this genome)]
1. UDP-glucose => UDP-glucuronate. UDP-glucose + H2O + 2 NAD+ <=> UDP-glucuronate + 2 NADH + 2 H+ (R00286, EC 1.1.1.22). Catalysed by UDPglucose 6-dehydrogenase: rkpK (AMC79_CH03401).
2. UDP-glucuronate => UDP-D-xylose. UDP-glucuronate <=> UDP-D-xylose + CO2 (R01384, EC 4.1.1.35). Catalysed by UDP-glucuronate decarboxylase: AMC79_CH00073, AMC79_PD00291, AMC79_PD00312.
3. UDP-D-xylose <=> UDP-L-arabinose. UDP-L-arabinose <=> UDP-D-xylose (R01473, EC 5.1.3.5). Catalysed by UDP-arabinose 4-epimerase: exoB-1 (AMC79_CH00074).

[UDP-MurNAc biosynthesis, anhMurNAc => UDP-MurNAc (module M00996, partly present)]
1. 1,6-Anhydro-N-acetyl-beta-muramate => N-Acetylmuramic acid 6-phosphate. ATP + 1,6-Anhydro-N-acetyl-beta-muramate + H2O <=> ADP + N-Acetylmuramic acid 6-phosphate (R12755, EC 2.7.1.170). Catalysed by anhydro-N-acetylmuramic acid kinase: anmK (AMC79_CH02396).
2. N-Acetylmuramic acid 6-phosphate => N-Acetylmuramate. Reaction R11785. No gene is listed for this step.
3. N-Acetylmuramate => N-Acetylmuramic acid alpha-1-phosphate. N-Acetylmuramate + ATP <=> N-Acetylmuramic acid alpha-1-phosphate + ADP (R11024, EC 2.7.1.221). Catalysed by N-acetylmuramate 1-kinase: AMC79_CH00031.
4. N-Acetylmuramic acid alpha-1-phosphate => UDP-N-acetylmuramate. N-Acetylmuramic acid alpha-1-phosphate + UTP <=> UDP-N-acetylmuramate + Diphosphate (R11025, EC 2.7.7.99). Catalysed by N-acetyl-alpha-D-muramate 1-phosphate uridylyltransferase: AMC79_CH00030.

[GDP-Man biosynthesis, Man => GDP-Man (module M01015, partly present)]
1. D-Mannose => D-Mannose 6-phosphate. Reaction R01326. No gene is listed for this step.
2. D-Mannose 6-phosphate <=> D-Mannose 1-phosphate (R01818, EC 5.4.2.8). Catalysed by phosphomannomutase: noeK (AMC79_CH03407).
3. D-Mannose 1-phosphate <=> GDP-mannose. GTP + D-Mannose 1-phosphate <=> Diphosphate + GDP-mannose (R00885, EC 2.7.7.13). Catalysed by mannose-1-phosphate guanylyltransferase: noeJ (AMC79_CH03408).

[Further reactions]
* N-Acetyl-D-glucosamine => N-Acetyl-D-glucosamine 6-phosphate. ATP + N-Acetyl-D-glucosamine <=> ADP + N-Acetyl-D-glucosamine 6-phosphate (R01201, EC 2.7.1.59). Catalysed by N-acetylglucosamine kinase: AMC79_CH03875.
* UDP-glucuronate <=> UDP-D-galacturonate (R01385, EC 5.1.3.6). Catalysed by UDP-glucuronate 4-epimerase: lpsL (AMC79_CH03411).
* UDP-glucose <=> UDP-alpha-D-galactose (R00291, EC 5.1.3.2). Catalysed by UDP-glucose 4-epimerase: AMC79_CH03657, exoB-2 (AMC79_CH00605), AMC79_PA00041, exoB-3 (AMC79_CH04203), AMC79_PD00284, AMC79_CH03360.
* N-Acetyl-D-glucosamine 6-phosphate => D-Glucosamine 6-phosphate. N-Acetyl-D-glucosamine 6-phosphate + H2O <=> D-Glucosamine 6-phosphate + Acetate (R02059, EC 3.5.1.25). Catalysed by N-acetylglucosamine-6-phosphate deacetylase: nagA (AMC79_CH04258).
* N-Acetyl-D-glucosamine => N-Acetyl-alpha-D-glucosamine 1-phosphate. N-Acetyl-D-glucosamine + ATP <=> N-Acetyl-alpha-D-glucosamine 1-phosphate + ADP (R08968, EC 2.7.1.162, 2.7.1.-). Catalysed by N-acetylmuramate 1-kinase: AMC79_CH00031.
* D-Glucosamine => D-Glucosamine 6-phosphate. ATP + D-Glucosamine <=> ADP + D-Glucosamine 6-phosphate (R01961, EC 2.7.1.8). Catalysed by glucosamine kinase: AMC79_CH03066.
* Chitobiose => N-Acetyl-D-glucosamine. Chitobiose + H2O <=> 2 N-Acetyl-D-glucosamine (R00022, EC 3.2.1.52). Catalysed by beta-N-acetylhexosaminidase: nagZ (AMC79_CH01947), AMC79_PB00267; hexosaminidase: AMC79_CH03876, AMC79_PB00317.
* alpha-D-Glucose 6-phosphate <=> beta-D-Fructose 6-phosphate (R02740, EC 5.3.1.9). Catalysed by glucose-6-phosphate isomerase: pgi (AMC79_CH00516).
* alpha-D-Glucose 6-phosphate <=> D-Fructose 6-phosphate (R13199, EC 5.3.1.9). Catalysed by glucose-6-phosphate isomerase: pgi.
* D-Glucose 1-phosphate <=> ADP-glucose. ATP + D-Glucose 1-phosphate <=> Diphosphate + ADP-glucose (R00948, EC 2.7.7.27). Catalysed by glucose-1-phosphate adenylyltransferase: glgC (AMC79_CH03776).
* UDP-glucose => UDP-6-sulfoquinovose. UDP-glucose + Sulfite <=> UDP-6-sulfoquinovose + H2O (R05775, EC 3.13.1.1). Catalysed by UDP-sulfoquinovose synthase: AMC79_CH03631.
* 1,4-beta-D-Xylan => D-Xylose. D-Xylose + 1,4-beta-D-Xylan <=> 1,4-beta-D-Xylan + H2O (R01433, EC 3.2.1.37). Catalysed by xylan 1,4-beta-xylosidase: xynB (AMC79_CH02583).
* Arabinan => L-Arabinose. Arabinan + H2O <=> Arabinan + L-Arabinose (R01762, EC 3.2.1.55). Catalysed by alpha-L-arabinofuranosidase: abfA (AMC79_PB00147).
* D-Mannose => D-Mannose 6-phosphate. Protein N(pi)-phospho-L-histidine + D-Mannose <=> Protein histidine + D-Mannose 6-phosphate (R02630, EC 2.7.1.191). Catalysed by mannose PTS system EIIA component: AMC79_CH00035.
* GDP-L-fucose <=> GDP-4-dehydro-6-deoxy-D-mannose. GDP-L-fucose + NADP+ <=> GDP-4-dehydro-6-deoxy-D-mannose + NADPH + H+ (R05692, EC 1.1.1.271). Catalysed by GDP-L-fucose synthase: AMC79_CH00812.
* D-Fructose => D-Fructose 6-phosphate. ATP + D-Fructose <=> ADP + D-Fructose 6-phosphate (R00760, EC 2.7.1.4). Catalysed by fructokinase: frk (AMC79_CH00514).

[Other genes on the map]
* AMC79_PB00046: UDP-glucose/GDP-mannose dehydrogenase family protein [K13015; EC 1.1.1.136]
* noeL-1 (AMC79_CH00811): GDP-mannose 4,6-dehydratase 1 [K01711; EC 4.2.1.47]
* noeL-2 (AMC79_PD00301): GDP-mannose 4,6-dehydratase 2 [K01711; EC 4.2.1.47]
* AMC79_CH00800: NAD-dependent nucleoside-diphosphate-sugar epimerase protein [K15856; EC 1.1.1.281]
* AMC79_CH00807: DegT/DnrJ/EryC1/StrS family aminotransferase protein [K13010; EC 2.6.1.102]
* AMC79_PD00317: NAD-dependent epimerase/dehydratase family protein [K12454; EC 5.1.3.10]

[Modules complete in this genome]
* UDP-Glc biosynthesis, Glc => UDP-Glc (M00549)
* UDP-GlcNAc biosynthesis, prokaryotes, Fru-6P => UDP-GlcNAc (M00909)
* UDP-MurNAc biosynthesis, Fru-6P => UDP-MurNAc (M00995)
* UDP-Xyl/L-Ara biosynthesis, UDP-Glc => UDP-Xyl => UDP-L-Ala (M00997)
* UDP-GlcA/GalA biosynthesis, UDP-Glc => UDP-GlcA => UDP-GalA (M00999)
